Phospholipid metabolism in Phaseolus vulgaris

Class: Lipid metabolism. Proteins placed by automatic annotation (unreviewed entries).

Other members. Genes: PHAVU_010G088200g (V7AMT1)
